One subsystem of AGORA2 Pseudomonas fluorescens F113, a genome-scale metabolic model of Pseudomonas fluorescens F113, version 2.01: 7 reactions and 3 genes.
Reactions are grouped by the subsystem they have in other AGORA2 strains.

1. Dihydrouracil Dehydrogenase (NADP) (5,6-dihydro-fluorouracil)
   5,6-Dihydro-5-fluorouracil + NADP+ ⇌ 5-Fluorouracil + H+ + NADPH  (cytoplasm)
   Genes: 1114970.3.2397_36.peg

2. 5-aminosalicylic acid acetylation
   5-Aminosalicylic Acid (Mesalamine) + Acetyl-CoA → N-Acetyl-5-Aminosalicylic Acid + CoA  (cytoplasm)
   Genes: 1114970.3.4020_47.peg

3. Cytochrome Cbb3 oxidase (Ubiquinol), periplasmatic
   4 H+ [cytoplasm] + 0.5 O2 [cytoplasm] + Ubiquinol-8 [cytoplasm] → H2O [cytoplasm] + 4 H+ [periplasm] + Ubiquinone-8 [cytoplasm]

4. Cytosine Deaminase (5-Fluorocytosine)
   5-Fluorocytosine + H2O + H+ → 5-Fluorouracil + Ammonium  (cytoplasm)
   Genes: 1114970.3.1901.peg

5. H+/K+ Gastric/Non-Gastric P-ATPase And ABC ATPase, periplasmatic, EC 3.6.3.10, 3.6.3.12
   ATP [cytoplasm] + H2O [cytoplasm] + potassium [periplasm] → ADP [cytoplasm] + H+ [periplasm] + potassium [cytoplasm] + phosphate [cytoplasm]

6. 5-aminosalicylic acid acetylation
   Acetyl-CoA + Isoniazid ⇌ N-Acetylisoniazid + CoA  (cytoplasm)
   Genes: 1114970.3.4020_47.peg

7. NAD(P) transhydrogenase, periplasmatic, EC 1.6.1.1
   2 H+ [periplasm] + NADH [cytoplasm] + NADP+ [cytoplasm] → 2 H+ [cytoplasm] + NAD+ [cytoplasm] + NADPH [cytoplasm]

Subsystem: Drug metabolism